A KEGG organism pathway
Organism: Xylophilus sp. GOD-11R (Prokaryotes > Bacteria > Betaproteobacteria > Xylophilus)
The steps and any description are KEGG's general ones. This genome's genes are matched to them by orthology.

[Reaction sequence 1]
(1) Acetyl-CoA + Oxaloacetate <=> Citrate. Citrate + CoA <=> Acetyl-CoA + H2O + Oxaloacetate (R00351, EC 2.3.3.1). Catalysed by citrate synthase: R9X41_22550, R9X41_06880, R9X41_07710, R9X41_10210.
(2) Citrate <=> Isocitrate. Citrate <=> cis-Aconitate + H2O (R01325, EC 4.2.1.3). Catalysed by aconitate hydratase: R9X41_18060; aconitate hydratase 2 / 2-methylisocitrate dehydratase: acnB (R9X41_07765). Then: Isocitrate <=> cis-Aconitate + H2O (R01900, EC 4.2.1.3). Catalysed by aconitate hydratase: R9X41_18060; aconitate hydratase 2 / 2-methylisocitrate dehydratase: acnB. Alternatively: Citrate <=> Isocitrate (R01324, EC 4.2.1.3). Catalysed by aconitate hydratase: R9X41_18060; aconitate hydratase 2 / 2-methylisocitrate dehydratase: acnB.
(3) Isocitrate => 2-Oxoglutarate. Isocitrate + NADP+ <=> Oxalosuccinate + NADPH + H+ (R01899, EC 1.1.1.42). Catalysed by isocitrate dehydrogenase: icd (R9X41_06200), R9X41_11170. Then: Oxalosuccinate <=> 2-Oxoglutarate + CO2 (R00268, EC 1.1.1.42). Catalysed by isocitrate dehydrogenase: icd, R9X41_11170. Alternatively: Isocitrate + NADP+ <=> 2-Oxoglutarate + CO2 + NADPH + H+ (R00267, EC 1.1.1.42). Catalysed by isocitrate dehydrogenase: icd, R9X41_11170.
(4) 2-Oxoglutarate + Enzyme N6-(lipoyl)lysine => [Dihydrolipoyllysine-residue succinyltransferase] S-succinyldihydrolipoyllysine. 2-Oxoglutarate + Thiamin diphosphate <=> 3-Carboxy-1-hydroxypropyl-ThPP + CO2 (R00621, EC 1.2.4.2). Catalysed by 2-oxoglutarate dehydrogenase E1 component: R9X41_13105. Then: 3-Carboxy-1-hydroxypropyl-ThPP + Enzyme N6-(lipoyl)lysine <=> [Dihydrolipoyllysine-residue succinyltransferase] S-succinyldihydrolipoyllysine + Thiamin diphosphate (R03316, EC 1.2.4.2). Catalysed by 2-oxoglutarate dehydrogenase E1 component: R9X41_13105. Alternatively: 2-Oxoglutarate + Enzyme N6-(lipoyl)lysine <=> [Dihydrolipoyllysine-residue succinyltransferase] S-succinyldihydrolipoyllysine + CO2 (R01700, EC 1.2.4.2). Catalysed by 2-oxoglutarate dehydrogenase E1 component: R9X41_13105.
(5) [Dihydrolipoyllysine-residue succinyltransferase] S-succinyldihydrolipoyllysine <=> Succinyl-CoA + Enzyme N6-(dihydrolipoyl)lysine. Succinyl-CoA + Enzyme N6-(dihydrolipoyl)lysine <=> CoA + [Dihydrolipoyllysine-residue succinyltransferase] S-succinyldihydrolipoyllysine (R02570, EC 2.3.1.61). Catalysed by 2-oxoglutarate dehydrogenase E2 component (dihydrolipoamide succinyltransferase): odhB (R9X41_13100).
(6) Enzyme N6-(dihydrolipoyl)lysine <=> Enzyme N6-(lipoyl)lysine. Enzyme N6-(dihydrolipoyl)lysine + NAD+ <=> Enzyme N6-(lipoyl)lysine + NADH + H+ (R07618, EC 1.8.1.4). Catalysed by dihydrolipoyl dehydrogenase: lpdA (R9X41_07480), lpdA (R9X41_13095).
(7) Succinyl-CoA <=> Succinate. ATP + Succinate + CoA <=> ADP + Orthophosphate + Succinyl-CoA (R00405, EC 6.2.1.5). Catalysed by succinyl-CoA synthetase alpha subunit: sucD (R9X41_22530); succinyl-CoA synthetase beta subunit: sucC (R9X41_22535).
(8) Succinate <=> Fumarate. Quinone + Succinate <=> Hydroquinone + Fumarate (R02164, EC 1.3.5.1). Catalysed by succinate dehydrogenase flavoprotein subunit: sdhA (R9X41_07725); succinate dehydrogenase iron-sulfur subunit: R9X41_07720; succinate dehydrogenase cytochrome b subunit: sdhC (R9X41_07735); succinate dehydrogenase membrane anchor subunit: sdhD (R9X41_07730).
(9) Fumarate <=> (S)-Malate. (S)-Malate <=> Fumarate + H2O (R01082, EC 4.2.1.2). Catalysed by fumarate hydratase, class I: R9X41_07840; fumarate hydratase, class II: fumC (R9X41_07860).
(10) (S)-Malate => Oxaloacetate. (S)-Malate + NAD+ <=> Oxaloacetate + NADH + H+ (R00342, EC 1.1.1.37). Catalysed by malate dehydrogenase: R9X41_07745. Alternatively: (S)-Malate + Quinone <=> Oxaloacetate + Hydroquinone (R00361, EC 1.1.5.4). Catalysed by malate dehydrogenase (quinone): mqo (R9X41_15510).

[Reaction sequence 2]
(1) Pyruvate + Thiamin diphosphate => 2-(alpha-Hydroxyethyl)thiamine diphosphate. Pyruvate + Thiamin diphosphate <=> 2-(alpha-Hydroxyethyl)thiamine diphosphate + CO2 (R00014, EC 1.2.4.1). Catalysed by pyruvate dehydrogenase E1 component: aceE (R9X41_07465).
(2) 2-(alpha-Hydroxyethyl)thiamine diphosphate + Enzyme N6-(lipoyl)lysine <=> [Dihydrolipoyllysine-residue acetyltransferase] S-acetyldihydrolipoyllysine + Thiamin diphosphate (R03270, EC 1.2.4.1). Catalysed by pyruvate dehydrogenase E1 component: aceE.
(3) [Dihydrolipoyllysine-residue acetyltransferase] S-acetyldihydrolipoyllysine <=> Acetyl-CoA + Enzyme N6-(dihydrolipoyl)lysine. Acetyl-CoA + Enzyme N6-(dihydrolipoyl)lysine <=> CoA + [Dihydrolipoyllysine-residue acetyltransferase] S-acetyldihydrolipoyllysine (R02569, EC 2.3.1.12). Catalysed by pyruvate dehydrogenase E2 component (dihydrolipoyllysine-residue acetyltransferase): aceF (R9X41_07470).
* Alternative to steps 1-3: Pyruvate => Acetyl-CoA. Pyruvate + CoA + NAD+ <=> Acetyl-CoA + CO2 + NADH + H+ (R00209, EC 1.2.1.104). Catalysed by pyruvate dehydrogenase E1 component: aceE; dihydrolipoyl dehydrogenase: lpdA; pyruvate dehydrogenase E2 component (dihydrolipoyllysine-residue acetyltransferase): aceF.
(4) Enzyme N6-(dihydrolipoyl)lysine <=> Enzyme N6-(lipoyl)lysine. Reaction R07618 (lpdA), as in step 6 of reaction sequence 1.

[Further reactions]
* Oxaloacetate => Phosphoenolpyruvate. GTP + Oxaloacetate <=> GDP + Phosphoenolpyruvate + CO2 (R00431, EC 4.1.1.32). Catalysed by phosphoenolpyruvate carboxykinase (GTP): R9X41_00250.
* Oxaloacetate => Phosphoenolpyruvate. ITP + Oxaloacetate <=> IDP + Phosphoenolpyruvate + CO2 (R00726, EC 4.1.1.32). Catalysed by phosphoenolpyruvate carboxykinase (GTP): R9X41_00250.

Name of this pathway: Citrate cycle (TCA cycle) - Xylophilus sp. GOD-11R
KEGG pathway xyg00020
Class: Metabolism > Carbohydrate metabolism

[Modules complete in this genome]
* Citrate cycle, first carbon oxidation, oxaloacetate => 2-oxoglutarate (M00010)
* Citrate cycle, second carbon oxidation, 2-oxoglutarate => oxaloacetate (M00011)
* Gluconeogenesis, oxaloacetate => fructose-6P (M00003)
* Citrate cycle (TCA cycle, Krebs cycle) (M00009)
* Pyruvate oxidation, pyruvate => acetyl-CoA (M00307)
* Methylcitrate cycle (M00982)
